Organism: candidate division MSBL1 archaeon SCGC-AAA261D19. Proteins placed by automatic annotation (unreviewed entries).

Sub-pathway: AMP from ADP
Step 1 of 1: adenylate kinase (EC 2.7.4.3). Genes: adk (AKJ43_00025, A0A133V8X8)
  AMP + ATP = 2 ADP [RHEA:12973]

Pathway: AMP biosynthesis via salvage pathway (purine metabolism) in candidate division MSBL1 archaeon SCGC-AAA261D19.
